Protoheme biosynthesis in Cnuibacter physcomitrellae

Class: Porphyrin-containing compound metabolism. Proteins placed by automatic annotation (unreviewed entries).

Member: coproporphyrin ferrochelatase (EC 4.99.1.9). Genes: cpfC (B5808_01335, A0A1X9LFS8)
  Fe-coproporphyrin III + 2 H(+) = coproporphyrin III + Fe(2+) [RHEA:49572]
